Pyruvate metabolism in Leuconostoc fallax KCTC 3537
Subsystem of EMBL GEMs Leuconostoc fallax KCTC 3537, a genome-scale metabolic model of Leuconostoc fallax KCTC 3537. It holds 8 reactions and 7 genes.
The model file names no subsystems; reactions are grouped by the subsystem or pathway that their identifiers have in BiGG, VMH, KEGG or MetaCyc, so a group may be only a fragment of its pathway.

1. Acetate kinase, EC 2.7.2.15
   Acetate + ATP <=> Acetyl phosphate + ADP  (cytosol)
   Genes: WP_010007370.1

2. Phosphotransacetylase, EC 2.3.1.8
   Acetyl-CoA + Phosphate <=> Acetyl phosphate + CoA  (cytosol)
   Genes: WP_010008626.1

3. Aldose reductase (acetol)
   Acetol + H+ + NADPH => (S)-Propane-1,2-diol + NADP+  (cytosol)

4. D-lactate dehydrogenase, EC 1.1.1.28
   D-Lactate + NAD+ <=> H+ + NADH + Pyruvate  (cytosol)
   Genes: WP_010006873.1 or WP_010006946.1 or WP_010008707.1

5. Acetaldehyde dehydrogenase (acetylating), EC 1.2.1.10
   Acetaldehyde + CoA + NAD+ <=> Acetyl-CoA + H+ + NADH  (cytosol)
   Genes: WP_010008243.1

6. Acetaldehyde dehydrogenase
   Acetyl-CoA + 2 H+ + 2 NADH => CoA + Ethanol + 2 NAD+  (cytosol)
   Genes: WP_010008243.1

7. Alcohol dehydrogenase (ethanol), EC 1.1.1.71
   Ethanol + NAD+ <=> Acetaldehyde + H+ + NADH  (cytosol)
   Genes: WP_010007240.1 or WP_010008243.1

8. Alcohol dehydrogenase  reverse rxn  acetaldehyde   ethanol, EC 1.1.1.71
   Acetaldehyde + H+ + NADH => Ethanol + NAD+  (cytosol)
   Genes: WP_010007240.1 or WP_010008243.1

Genes: WP_010008243.1, WP_010007370.1, WP_010007240.1, WP_010006873.1, WP_010006946.1, WP_010008707.1, WP_010008626.1